Glycolysis in Babjeviella inositovora NRRL Y-12698

Class: Carbohydrate degradation. Proteins placed by automatic annotation (unreviewed entries).

Sub-pathway: D-glyceraldehyde 3-phosphate and glycerone phosphate from D-glucose
Step 1 of 4: hexokinase (EC 2.7.1.1); glucokinase (EC 2.7.1.2). Genes: BABINDRAFT_30688 (A0A1E3QYK8)
  D-glucose + ATP = D-glucose 6-phosphate + ADP + H(+) [RHEA:17825]
  a D-hexose + ATP = a D-hexose 6-phosphate + ADP + H(+) [RHEA:22740]
  D-fructose + ATP = D-fructose 6-phosphate + ADP + H(+) [RHEA:16125]
Step 2 of 4: glucose-6-phosphate isomerase (EC 5.3.1.9). Genes: pgi (BABINDRAFT_116464, A0A1E3QWU8)
  alpha-D-glucose 6-phosphate = beta-D-fructose 6-phosphate [RHEA:11816]
Step 3 of 4: 6-phosphofructokinase (EC 2.7.1.11). Genes: BABINDRAFT_163458 (A0A1E3QIB2), BABINDRAFT_37686 (A0A1E3QP71)
  beta-D-fructose 6-phosphate + ATP = beta-D-fructose 1,6-bisphosphate + ADP + H(+) [RHEA:16109]
Step 4 of 4: fructose-bisphosphate aldolase (EC 4.1.2.13). Genes: BABINDRAFT_160164 (A0A1E3QW92)
  beta-D-fructose 1,6-bisphosphate = D-glyceraldehyde 3-phosphate + dihydroxyacetone phosphate [RHEA:14729]

Sub-pathway: D-glyceraldehyde 3-phosphate from glycerone phosphate
Step 1 of 1: triose-phosphate isomerase (EC 5.3.1.1). Genes: BABINDRAFT_159584 (A0A1E3R190)
  D-glyceraldehyde 3-phosphate = dihydroxyacetone phosphate [RHEA:18585]

Sub-pathway: pyruvate from D-glyceraldehyde 3-phosphate
Step 1 of 5: glyceraldehyde-3-phosphate dehydrogenase (phosphorylating) (EC 1.2.1.12); glyceraldehyde-3-phosphate dehydrogenase (NAD(P)(+)) (phosphorylating) (EC 1.2.1.59). Genes: BABINDRAFT_168045 (A0A1E3QMK9)
  D-glyceraldehyde 3-phosphate + phosphate + NAD(+) = (2R)-3-phospho-glyceroyl phosphate + NADH + H(+) [RHEA:10300]
Step 3 of 5: phosphoglycerate mutase (2,3-diphosphoglycerate-dependent) (EC 5.4.2.11); phosphoglycerate mutase (2,3-diphosphoglycerate-independent) (EC 5.4.2.12). Genes: BABINDRAFT_163728 (A0A1E3QHZ8), BABINDRAFT_161468 (A0A1E3QQ48)
  (2R)-2-phosphoglycerate = (2R)-3-phosphoglycerate [RHEA:15901]
Step 4 of 5: phosphopyruvate hydratase (EC 4.2.1.11). Genes: BABINDRAFT_32881 (A0A1E3QUT7)
  (2R)-2-phosphoglycerate = phosphoenolpyruvate + H2O [RHEA:10164]
Step 5 of 5: pyruvate kinase (EC 2.7.1.40). Genes: BABINDRAFT_163588 (A0A1E3QI07)
  pyruvate + ATP = phosphoenolpyruvate + ADP + H(+) [RHEA:18157]

Not placed at a step:
Other members. Genes: BABINDRAFT_163948 (A0A1E3QGX5), BABINDRAFT_163552 (A0A1E3QIN0), BABINDRAFT_159825 (A0A1E3QV51)
